A KEGG organism pathway
Organism: Actinomadura graeca (Prokaryotes > Bacteria > Actinomycetota > Actinomadura)
Derived from the reference map by orthology, which does not show that the pathway is active here.
Only part of this genome's gene assignments is listed here.

## Reaction sequence 1
1) Pyruvate + Thiamin diphosphate => 2-(alpha-Hydroxyethyl)thiamine diphosphate. Pyruvate + Thiamin diphosphate <=> 2-(alpha-Hydroxyethyl)thiamine diphosphate + CO2 (R00014, EC 1.2.4.1). Catalysed by pyruvate dehydrogenase E1 component subunit alpha: pdhA (AGRA3207_001351); pyruvate dehydrogenase E1 component subunit beta: AGRA3207_001352; pyruvate dehydrogenase E1 component: aceE (AGRA3207_001530).
2) 2-(alpha-Hydroxyethyl)thiamine diphosphate + Enzyme N6-(lipoyl)lysine <=> [Dihydrolipoyllysine-residue acetyltransferase] S-acetyldihydrolipoyllysine + Thiamin diphosphate (R03270, EC 1.2.4.1). Catalysed by pyruvate dehydrogenase E1 component subunit alpha: pdhA; pyruvate dehydrogenase E1 component subunit beta: AGRA3207_001352; pyruvate dehydrogenase E1 component: aceE.
3) [Dihydrolipoyllysine-residue acetyltransferase] S-acetyldihydrolipoyllysine <=> Acetyl-CoA + Enzyme N6-(dihydrolipoyl)lysine. Acetyl-CoA + Enzyme N6-(dihydrolipoyl)lysine <=> CoA + [Dihydrolipoyllysine-residue acetyltransferase] S-acetyldihydrolipoyllysine (R02569, EC 2.3.1.12). Catalysed by pyruvate dehydrogenase E2 component (dihydrolipoyllysine-residue acetyltransferase): AGRA3207_001353, sucB (AGRA3207_006699).
* Alternative to steps 1-3: Pyruvate => Acetyl-CoA. Pyruvate + CoA + NAD+ <=> Acetyl-CoA + CO2 + NADH + H+ (R00209, EC 1.2.1.104). Catalysed by pyruvate dehydrogenase E1 component subunit alpha: pdhA; pyruvate dehydrogenase E1 component subunit beta: AGRA3207_001352; pyruvate dehydrogenase E1 component: aceE; dihydrolipoyl dehydrogenase: lpdA (AGRA3207_002497), lpdA (AGRA3207_006700); pyruvate dehydrogenase E2 component (dihydrolipoyllysine-residue acetyltransferase): AGRA3207_001353, sucB. Alternatively: 2 Reduced ferredoxin + Acetyl-CoA + CO2 + 2 H+ <=> 2 Oxidized ferredoxin + Pyruvate + CoA (R01196, EC 1.2.7.11). Catalysed by 2-oxoglutarate/2-oxoacid ferredoxin oxidoreductase subunit alpha: AGRA3207_004776; 2-oxoglutarate/2-oxoacid ferredoxin oxidoreductase subunit beta: AGRA3207_004775.
4) Enzyme N6-(dihydrolipoyl)lysine <=> Enzyme N6-(lipoyl)lysine. Enzyme N6-(dihydrolipoyl)lysine + NAD+ <=> Enzyme N6-(lipoyl)lysine + NADH + H+ (R07618, EC 1.8.1.4). Catalysed by dihydrolipoyl dehydrogenase: lpdA.

## Reaction sequence 2
1) Phosphoenolpyruvate + CO2 => Oxaloacetate. Orthophosphate + Oxaloacetate <=> H2O + Phosphoenolpyruvate + CO2 (R00345, EC 4.1.1.31). Catalysed by phosphoenolpyruvate carboxylase: AGRA3207_003021.
2) Oxaloacetate <=> (S)-Malate. (S)-Malate + NAD+ <=> Oxaloacetate + NADH + H+ (R00342, EC 1.1.1.37). Catalysed by malate dehydrogenase: AGRA3207_003089.

## Further reactions
* Pyruvate <=> Phosphoenolpyruvate. ATP + Pyruvate + Orthophosphate <=> AMP + Phosphoenolpyruvate + Diphosphate (R00206, EC 2.7.9.1). Catalysed by pyruvate, orthophosphate dikinase: ppdK (AGRA3207_006540).
* Acetyl phosphate <=> Acetate. ATP + Acetate <=> ADP + Acetyl phosphate (R00315, EC 2.7.2.1). Catalysed by acetate kinase: AGRA3207_005631.
* Phosphoenolpyruvate => Pyruvate. ATP + Pyruvate <=> ADP + Phosphoenolpyruvate (R00200, EC 2.7.1.40). Catalysed by pyruvate kinase: pyk (AGRA3207_006951).
* Acetyl phosphate => Acetate. Acetyl phosphate + H2O <=> Acetate + Orthophosphate (R00317, EC 3.6.1.7). Catalysed by acylphosphatase: AGRA3207_006273.
* Acetate <=> Acetyl adenylate. ATP + Acetate <=> Diphosphate + Acetyl adenylate (R00316, EC 6.2.1.1). Catalysed by acetyl-CoA synthetase: acs (AGRA3207_004273), AGRA3207_004393.
* Acetyl adenylate <=> Acetyl-CoA. Acetyl adenylate + CoA <=> AMP + Acetyl-CoA (R00236, EC 6.2.1.1). Catalysed by acetyl-CoA synthetase: acs, AGRA3207_004393.
* Acetyl-CoA => Acetoacetyl-CoA. 2 Acetyl-CoA <=> CoA + Acetoacetyl-CoA (R00238, EC 2.3.1.9). Catalysed by acetyl-CoA C-acetyltransferase: AGRA3207_002629, AGRA3207_002838, AGRA3207_003868, AGRA3207_004411, AGRA3207_005390, AGRA3207_005712, AGRA3207_007170.
* Acetyl-CoA => (S)-Malate. (S)-Malate + CoA <=> Acetyl-CoA + H2O + Glyoxylate (R00472, EC 2.3.3.9). Catalysed by malate synthase: aceB (AGRA3207_003564), AGRA3207_006484.
* Pyruvate => Oxaloacetate. ATP + Pyruvate + HCO3- <=> ADP + Orthophosphate + Oxaloacetate (R00344, EC 6.4.1.1). Catalysed by pyruvate carboxylase: AGRA3207_005453.
* Acetyl-CoA => Malonyl-CoA. ATP + Acetyl-CoA + HCO3- <=> ADP + Orthophosphate + Malonyl-CoA (R00742, EC 6.4.1.2). Catalysed by acetyl-CoA carboxylase, biotin carboxylase subunit: AGRA3207_001924, AGRA3207_002374, AGRA3207_006017; acetyl-CoA carboxylase biotin carboxyl carrier protein: AGRA3207_001925, AGRA3207_002375; acetyl-CoA/propionyl-CoA/long-chain acyl-CoA carboxylase, biotin carboxylase, biotin carboxyl carrier protein: AGRA3207_003048, AGRA3207_004554.
* Phosphoenolpyruvate => Pyruvate. Nucleoside triphosphate + Pyruvate <=> NDP + Phosphoenolpyruvate (R02320, EC 2.7.1.40). Catalysed by pyruvate kinase: pyk.
* Oxaloacetate <=> Phosphoenolpyruvate. GTP + Oxaloacetate <=> GDP + Phosphoenolpyruvate + CO2 (R00431, EC 4.1.1.32). Catalysed by phosphoenolpyruvate carboxykinase (GTP): AGRA3207_007009.
* Oxaloacetate <=> Phosphoenolpyruvate. ITP + Oxaloacetate <=> IDP + Phosphoenolpyruvate + CO2 (R00726, EC 4.1.1.32). Catalysed by phosphoenolpyruvate carboxykinase (GTP): AGRA3207_007009.
* (S)-Malate <=> Fumarate. (S)-Malate <=> Fumarate + H2O (R01082, EC 4.2.1.2). Catalysed by fumarate hydratase, class I: AGRA3207_005765; fumarate hydratase, class II: AGRA3207_005763.
* Acetaldehyde <=> Acetate. Acetaldehyde + NAD+ + H2O <=> Acetate + NADH + H+ (R00710, EC 1.2.1.3). Catalysed by aldehyde dehydrogenase (NAD+): AGRA3207_001914, AGRA3207_005401.

This pathway is Pyruvate metabolism - Actinomadura graeca.
KEGG pathway agra00620
Class: Metabolism > Carbohydrate metabolism

## Modules complete in this genome
* CAM (Crassulacean acid metabolism), dark (M00168)
* Pyruvate oxidation, pyruvate => acetyl-CoA (M00307)
